L-proline degradation into L-glutamate in Luteipulveratus mongoliensis

Class: Amino-acid degradation. Proteins placed by automatic annotation (unreviewed entries).

Sub-pathway: L-glutamate from L-proline
Step 1 of 2: proline dehydrogenase (EC 1.5.5.2). Genes: VV02_22600 (A0A0K1JR76)
  L-proline + a quinone = (S)-1-pyrroline-5-carboxylate + a quinol + H(+) [RHEA:23784]
Step 2 of 2: L-glutamate gamma-semialdehyde dehydrogenase (EC 1.2.1.88). Genes: VV02_10870 (A0A0K1JHQ8)
  L-glutamate 5-semialdehyde + NAD(+) + H2O = L-glutamate + NADH + 2 H(+) [RHEA:30235]
